Amino sugar and nucleotide sugar metabolism in Novosphingobium sp. PP1Y
Subsystem of Path2Models BMID000000140260, a genome-scale metabolic model of Novosphingobium sp. PP1Y. It holds 32 reactions and 52 genes.
The model assigns no subsystems; reactions are grouped by the KEGG pathway of their KEGG reaction, so a group may be only a fragment of its pathway. Arrows are two-way because the pipeline did not curate directions.

1. UDP-glucose:NAD+ 6-oxidoreductase, EC 1.1.1.22
   H2O + UDP-D-glucose(2-) + 2 NAD(+) <=> 3 H(+) + 2 NADH(2-) + UDP-alpha-D-glucuronate(3-)  (intracellular)
   Genes: PP1Y_AT7868 or MetaCyc_GJD2_752_MONOMER

2. UDP-N-acetyl-D-mannosamine:NAD+ 1-oxidoreductase, EC 1.1.1.336
   H2O + 2 NAD(+) + UDP-N-acetyl-alpha-D-mannosamine <=> 3 H(+) + 2 NADH(2-) + UDP-N-acetyl-alpha-D-mannosaminouronate  (intracellular)
   Genes: PP1Y_AT4562

3. UDP-glucuronate 4-epimerase, EC 5.1.3.6
   UDP-alpha-D-galacturonate <=> UDP-alpha-D-glucuronate(3-)  (intracellular)
   Genes: PP1Y_AT8131

4. UDP-glucuronate 5'-epimerase, EC 5.1.3.12
   UDP-alpha-D-glucuronate(3-) <=> UDP-L-iduronate(3-)  (intracellular)
   Genes: MetaCyc_GJD2_775_MONOMER

5. GDP-mannose 4,6-hydro-lyase (GDP-4-dehydro-6-deoxy-D-mannose-forming), EC 4.2.1.47
   H2O + GDP-4-dehydro-6-deoxy-alpha-D-mannose(2-) <=> GDP-alpha-D-mannose  (intracellular)
   Genes: PP1Y_Lpl601 or MetaCyc_GJD2_4560_MONOMER

6. GTP:alpha-D-mannose-1-phosphate guanylyltransferase, EC 2.7.7.13
   H(+) + GTP + alpha-D-mannose 1-phosphate(2-) <=> diphosphate(3-) + GDP-alpha-D-mannose  (intracellular)
   Genes: MetaCyc_GJD2_4578_MONOMER

7. GDP:D-mannose-1-phosphate guanylyltransferase, EC 2.7.7.22
   H(+) + GDP-alpha-D-mannose + phosphate <=> H(+) + GDP(2-) + alpha-D-mannose 1-phosphate(2-)  (intracellular)
   Genes: MetaCyc_GJD2_781_MONOMER or MetaCyc_GJD2_4578_MONOMER

8. D-mannose 6-phosphate 1,6-phosphomutase, EC 5.4.2.8
   alpha-D-mannose 1-phosphate(2-) <=> D-mannopyranose 6-phosphate(2-)  (intracellular)
   Genes: PP1Y_AT35976 or PP1Y_Lpl800 or MetaCyc_GJD2_3406_MONOMER or MetaCyc_GJD2_4577_MONOMER

9. Protein-N(pai)-phosphohistidine:sugar N(pai)-phosphotransferase, EC 2.7.1.69
   2 H(+) + D-mannopyranose 6-phosphate(2-) + Protein histidine <=> D-mannopyranose + Protein N(pi)-phospho-L-histidine  (intracellular)
   Genes: PP1Y_AT28272

10. ATP:D-mannose 6-phosphotransferase, EC 2.7.1.1, 2.7.1.7
   H(+) + D-mannopyranose 6-phosphate(2-) + ADP <=> D-mannopyranose + ATP  (intracellular)
   Genes: PP1Y_AT28272

11. D-mannose-6-phosphate aldose-ketose-isomerase, EC 5.3.1.8
   beta-D-fructofuranose 6-phosphate(2-) <=> D-mannopyranose 6-phosphate(2-)  (intracellular)
   Genes: PP1Y_AT18169 or MetaCyc_GJD2_1747_MONOMER

12. UTP:alpha-D-glucose-1-phosphate uridylyltransferase, EC 2.7.7.9
   H(+) + diphosphate(3-) + UDP-D-glucose(2-) <=> H(+) + UTP (3-) + alpha-D-glucose 1-phosphate(2-)  (intracellular)
   Genes: PP1Y_AT752 or MetaCyc_GJD2_79_MONOMER

13. alpha-D-Glucose 1-phosphate 1,6-phosphomutase, EC 5.4.2.10, 5.4.2.2, 5.4.2.5, 5.4.2.6, 5.4.2.8
   alpha-D-glucose 6-phosphate(2-) <=> alpha-D-glucose 1-phosphate(2-)  (intracellular)
   Genes: PP1Y_AT23706 or PP1Y_AT30169 or MetaCyc_GJD2_2239_MONOMER or MetaCyc_GJD2_2857_MONOMER

14. ATP:alpha-D-glucose-1-phosphate adenylyltransferase, EC 2.7.7.27
   H(+) + ATP + alpha-D-glucose 1-phosphate(2-) <=> diphosphate(3-) + ADP-D-glucose  (intracellular)
   Genes: PP1Y_AT9823 or MetaCyc_GJD2_953_MONOMER

15. UTP:N-acetyl-alpha-D-glucosamine-1-phosphate uridylyltransferase, EC 2.7.7.23
   H(+) + diphosphate(3-) + UDP-N-acetyl-alpha-D-glucosamine(2-) <=> H(+) + UTP (3-) + N-acetyl-alpha-D-glucosamine 1-phosphate(2-)  (intracellular)
   Genes: PP1Y_AT20610 or MetaCyc_GJD2_1993_MONOMER

16. Acetyl-CoA:D-glucosamine-1-phosphate N-acetyltransferase, EC 2.3.1.157
   H(+) + CoA + N-acetyl-alpha-D-glucosamine 1-phosphate(2-) <=> acetyl-CoA(4-) + alpha-D-glucosamine 1-phosphate(1-)  (intracellular)
   Genes: PP1Y_AT20610 or MetaCyc_GJD2_1993_MONOMER

17. D-Glucosamine 1-phosphate 1,6-phosphomutase, EC 5.4.2.10, 5.4.2.2
   alpha-D-glucosamine 1-phosphate(1-) <=> 2-ammonio-2-deoxy-D-glucopyranose 6-phosphate(1-)  (intracellular)
   Genes: PP1Y_AT2169 or MetaCyc_GJD2_215_MONOMER

18. L-glutamine:D-fructose-6-phosphate isomerase (deaminating), EC 2.6.1.16
   L-glutamine zwitterion + beta-D-fructofuranose 6-phosphate(2-) <=> 2-ammonio-2-deoxy-D-glucopyranose 6-phosphate(1-) + L-glutamate  (intracellular)
   Genes: PP1Y_AT20584 or PP1Y_AT33890 or MetaCyc_GJD2_1990_MONOMER

19. D-glucosamine-6-phosphate aminohydrolase (ketol isomerizing), EC 3.5.99.6
   H2O + 2-ammonio-2-deoxy-D-glucopyranose 6-phosphate(1-) <=> NH4(+) + beta-D-fructofuranose 6-phosphate(2-)  (intracellular)
   Genes: PP1Y_AT33890 or PP1Y_AT20584

20. alpha-D-Glucose 6-phosphate ketol-isomerase, EC 5.3.1.9
   beta-D-fructofuranose 6-phosphate(2-) <=> alpha-D-glucose 6-phosphate(2-)  (intracellular)
   Genes: PP1Y_AT29797 or MetaCyc_GJD2_2824_MONOMER

21. ATP:alpha-D-glucose 6-phosphotransferase, EC 2.7.1.1, 2.7.1.2
   H(+) + alpha-D-glucose 6-phosphate(2-) + ADP <=> ATP + alpha-D-glucose  (intracellular)
   Genes: PP1Y_AT6927

22. Polyphosphate:D-glucose 6-phosphotransferase, EC 2.7.1.63
   an oligophosphate + alpha-D-glucose <=> an oligophosphate + alpha-D-glucose 6-phosphate(2-)  (intracellular)
   Genes: PP1Y_AT6927

23. ATP:D-fructose 6-phosphotransferase, EC 2.7.1.1, 2.7.1.4
   H(+) + ADP + beta-D-fructofuranose 6-phosphate(2-) <=> beta-D-fructofuranose + ATP  (intracellular)
   Genes: PP1Y_AT36449

24. UDP-glucose:alpha-D-galactose-1-phosphate uridylyltransferase, EC 2.7.7.12
   alpha-D-galactose 1-phosphate(2-) + UDP-D-glucose(2-) <=> alpha-D-glucose 1-phosphate(2-) + UDP-alpha-D-galactose  (intracellular)

25. UDP-glucose 4-epimerase, EC 5.1.3.2
   UDP-D-glucose(2-) <=> UDP-alpha-D-galactose  (intracellular)
   Genes: PP1Y_AT7948 or PP1Y_AT8122 or MetaCyc_GJD2_757_MONOMER or MetaCyc_GJD2_774_MONOMER

26. UDP-N-acetyl-D-glucosamine 2-epimerase, EC 3.2.1.-, 3.2.1.183, 5.1.3.14
   H2O + UDP-N-acetyl-alpha-D-glucosamine(2-) <=> H(+) + UDP + N-acetyl-alpha-D-mannosamine  (intracellular)
   Genes: PP1Y_AT4571

27. UDP-N-acetyl-D-glucosamine 2-epimerase, EC 5.1.3.14
   UDP-N-acetyl-alpha-D-glucosamine(2-) <=> UDP-N-acetyl-alpha-D-mannosamine  (intracellular)
   Genes: PP1Y_AT4571 or MetaCyc_GJD2_441_MONOMER

28. Phosphoenolpyruvate:UDP-N-acetyl-D-glucosamine 1-carboxyvinyl-transferase, EC 2.5.1.7
   UDP-N-acetyl-alpha-D-glucosamine(2-) + phosphoenolpyruvate <=> UDP-N-acetyl-3-O-(1-carboxylatovinyl)-alpha-D-glucosamine + phosphate  (intracellular)
   Genes: PP1Y_AT764 or MetaCyc_GJD2_80_MONOMER

29. UDP-N-acetylmuramate:NADP+ oxidoreductase, EC 1.1.1.158
   H(+) + UDP-N-acetyl-3-O-(1-carboxylatovinyl)-alpha-D-glucosamine + NADPH <=> NADP(+) + UDP-N-acetyl-alpha-D-muramate  (intracellular)

30. chitobiose N-acetylglucosaminohydrolase, EC 3.2.1.52
   N,N'-diacetylchitobiose + H2O <=> 2 N-acetyl-D-glucosamine  (intracellular)
   Genes: PP1Y_AT1612 or PP1Y_AT5426 or PP1Y_Mpl5744 or MetaCyc_GJD2_156_MONOMER or MetaCyc_GJD2_537_MONOMER

31. D-xylose xylohydrolase, EC 3.2.1.37
   H2O + 1,4-beta-D-Xylan <=> D-xylose + 1,4-beta-D-Xylan  (intracellular)
   Genes: PP1Y_Mpl1147

32. alpha-L-arabinan arabinofuranohydrolase, EC 3.2.1.55
   H2O + Arabinan <=> L-arabinopyranose + Arabinan  (intracellular)
   Genes: PP1Y_Mpl1049 or PP1Y_Mpl1147 or PP1Y_Mpl1285 or PP1Y_Mpl971